Pathway: Glycolysis / Gluconeogenesis - Fervidobacterium islandicum
KEGG pathway fia00010
Organism: Fervidobacterium islandicum (Prokaryotes > Bacteria > Thermotogota > Fervidobacterium)
Derived from the reference map by orthology, which does not show that the pathway is active here.
Class: Metabolism > Carbohydrate metabolism

Glycolysis (Embden-Meyerhof pathway), glucose => pyruvate (module M00001, complete in this genome):
(1) alpha-D-Glucose => alpha-D-Glucose 6-phosphate. ATP + alpha-D-Glucose <=> ADP + alpha-D-Glucose 6-phosphate (R01786, EC 2.7.1.2). Catalysed by glucokinase: NA23_05065, NA23_01930.
(2) alpha-D-Glucose 6-phosphate <=> D-Fructose 6-phosphate (R13199, EC 5.3.1.9). Catalysed by glucose-6-phosphate isomerase: NA23_07595.
(3) D-Fructose 6-phosphate => D-Fructose 1,6-bisphosphate. ATP + D-Fructose 6-phosphate <=> ADP + D-Fructose 1,6-bisphosphate (R00756, EC 2.7.1.11). Catalysed by 6-phosphofructokinase 1: pfkA (NA23_09900); 6-phosphofructokinase 2: NA23_08785; ATP-dependent phosphofructokinase / diphosphate-dependent phosphofructokinase: NA23_08660, NA23_07300.
(4) D-Fructose 1,6-bisphosphate <=> Glycerone phosphate + D-Glyceraldehyde 3-phosphate (R01068, EC 4.1.2.13). Catalysed by fructose-bisphosphate aldolase, class II: fba (NA23_02765).
(5) Glycerone phosphate <=> D-Glyceraldehyde 3-phosphate. D-Glyceraldehyde 3-phosphate <=> Glycerone phosphate (R01015, EC 5.3.1.1). Catalysed by triosephosphate isomerase (TIM): tpiA (NA23_01660).
(6) D-Glyceraldehyde 3-phosphate <=> 3-Phospho-D-glyceroyl phosphate. D-Glyceraldehyde 3-phosphate + Orthophosphate + NAD+ <=> 3-Phospho-D-glyceroyl phosphate + NADH + H+ (R01061, EC 1.2.1.12). Catalysed by glyceraldehyde 3-phosphate dehydrogenase (phosphorylating): gap (NA23_01650).
(7) 3-Phospho-D-glyceroyl phosphate <=> 3-Phospho-D-glycerate. ATP + 3-Phospho-D-glycerate <=> ADP + 3-Phospho-D-glyceroyl phosphate (R01512, EC 2.7.2.3). Catalysed by phosphoglycerate kinase: pgk (NA23_01655).
(8) 3-Phospho-D-glycerate <=> 2-Phospho-D-glycerate. 2-Phospho-D-glycerate <=> 3-Phospho-D-glycerate (R01518, EC 5.4.2.12). Catalysed by 2,3-bisphosphoglycerate-independent phosphoglycerate mutase: NA23_04620.
(9) 2-Phospho-D-glycerate <=> Phosphoenolpyruvate. 2-Phospho-D-glycerate <=> Phosphoenolpyruvate + H2O (R00658, EC 4.2.1.11). Catalysed by enolase 1/2/3: eno (NA23_09640).
(10) Phosphoenolpyruvate => Pyruvate. ATP + Pyruvate <=> ADP + Phosphoenolpyruvate (R00200, EC 2.7.1.40). Catalysed by pyruvate kinase: pyk (NA23_06355).

Gluconeogenesis, oxaloacetate => fructose-6P (module M00003, complete in this genome):
(1) Oxaloacetate => Phosphoenolpyruvate. ATP + Oxaloacetate <=> ADP + Phosphoenolpyruvate + CO2 (R00341, EC 4.1.1.49). Catalysed by phosphoenolpyruvate carboxykinase (ATP): NA23_09150.
(2) Phosphoenolpyruvate <=> 2-Phospho-D-glycerate. Reaction R00658 (eno), as in step 9 of module M00001.
(3) 2-Phospho-D-glycerate <=> 3-Phospho-D-glycerate. Reaction R01518 (NA23_04620), as in step 8 of module M00001.
(4) 3-Phospho-D-glycerate <=> 3-Phospho-D-glyceroyl phosphate. Reaction R01512 (pgk), as in step 7 of module M00001.
(5) 3-Phospho-D-glyceroyl phosphate <=> D-Glyceraldehyde 3-phosphate. Reaction R01061 (gap), as in step 6 of module M00001.
(6) D-Glyceraldehyde 3-phosphate <=> Glycerone phosphate. Reaction R01015 (tpiA), as in step 5 of module M00001.
(7) Glycerone phosphate + D-Glyceraldehyde 3-phosphate <=> D-Fructose 1,6-bisphosphate. Reaction R01068 (fba), as in step 4 of module M00001.
(8) D-Fructose 1,6-bisphosphate => D-Fructose 6-phosphate. D-Fructose 1,6-bisphosphate + H2O <=> D-Fructose 6-phosphate + Orthophosphate (R00762, EC 3.1.3.11). Catalysed by fructose-1,6-bisphosphatase II: glpX (NA23_07900).

Further reactions:
* Pyruvate <=> Acetyl-CoA. 2 Reduced ferredoxin + Acetyl-CoA + CO2 + 2 H+ <=> 2 Oxidized ferredoxin + Pyruvate + CoA (R01196, EC 1.2.7.1, 1.2.7.11). Catalysed by pyruvate ferredoxin oxidoreductase alpha subunit: porA (NA23_05995); pyruvate ferredoxin oxidoreductase beta subunit: NA23_05990; pyruvate ferredoxin oxidoreductase delta subunit: NA23_06000; pyruvate ferredoxin oxidoreductase gamma subunit: NA23_06005; 2-oxoglutarate/2-oxoacid ferredoxin oxidoreductase subunit alpha: NA23_01795, NA23_02050, NA23_08065; 2-oxoglutarate/2-oxoacid ferredoxin oxidoreductase subunit beta: NA23_01790, NA23_02055, NA23_05625.
* Enzyme N6-(dihydrolipoyl)lysine <=> Enzyme N6-(lipoyl)lysine. Enzyme N6-(dihydrolipoyl)lysine + NAD+ <=> Enzyme N6-(lipoyl)lysine + NADH + H+ (R07618, EC 1.8.1.4). Catalysed by dihydrolipoyl dehydrogenase: lpdA (NA23_03995).
* alpha-D-Glucose <=> beta-D-Glucose (R01602, EC 5.1.3.3). Catalysed by aldose 1-epimerase: NA23_09545.
* beta-D-Glucose => beta-D-Glucose 6-phosphate. ATP + beta-D-Glucose <=> ADP + beta-D-Glucose 6-phosphate (R01600, EC 2.7.1.2). Catalysed by glucokinase: NA23_05065, NA23_01930.
* alpha-D-Glucose 6-phosphate <=> beta-D-Glucose 6-phosphate (R02739, EC 5.3.1.9). Catalysed by glucose-6-phosphate isomerase: NA23_07595.
* alpha-D-Glucose 6-phosphate <=> beta-D-Fructose 6-phosphate (R02740, EC 5.3.1.9). Catalysed by glucose-6-phosphate isomerase: NA23_07595.
* D-Fructose 6-phosphate <=> D-Fructose 1,6-bisphosphate. Diphosphate + D-Fructose 6-phosphate <=> Orthophosphate + D-Fructose 1,6-bisphosphate (R00764, EC 2.7.1.90). Catalysed by ATP-dependent phosphofructokinase / diphosphate-dependent phosphofructokinase: NA23_08660, NA23_07300.
* Pyruvate <=> Phosphoenolpyruvate. ATP + Pyruvate + Orthophosphate <=> AMP + Phosphoenolpyruvate + Diphosphate (R00206, EC 2.7.9.1). Catalysed by pyruvate, orthophosphate dikinase: ppdK (NA23_04320).
* (S)-Lactate <=> Pyruvate. (S)-Lactate + NAD+ <=> Pyruvate + NADH + H+ (R00703, EC 1.1.1.27). Catalysed by L-lactate dehydrogenase: NA23_07165.
* D-Glucose 1-phosphate <=> alpha-D-Glucose 6-phosphate (R00959, EC 5.4.2.2). Catalysed by phosphoglucomutase: NA23_06460.

Modules complete in this genome:
* Glycolysis, core module involving three-carbon compounds (M00002)
* Gluconeogenesis, oxaloacetate => fructose-6P (M00003)
* Glycolysis (Embden-Meyerhof pathway), glucose => pyruvate (M00001)
* Pyruvate oxidation, pyruvate => acetyl-CoA (M00307)
